MapMan bin: Lipid metabolism > phytosterol biosynthesis > phytosterol esterification > phospholipid:sterol acyltransferase
Species: Digitaria exilis
Database: MapMan bin assignment (PLAZA 5.0)
Identifier: 5.5.4.1
Parent bin: Lipid metabolism > phytosterol biosynthesis > phytosterol esterification

Genes assigned to this bin (1):
- Dexi1B01G0030120
